# O-Antigen nucleotide sugar biosynthesis - Bipolaris zeicola
KEGG pathway bze00541
Organism: Bipolaris zeicola (Eukaryotes > Fungi > Ascomycetes > Dothideomycetes)
Genes are placed on KEGG's reference pathway by orthology. The organism may not use every step.
Class: Metabolism > Glycan biosynthesis and metabolism

Reactions
- D-Mannose 1-phosphate <=> GDP-mannose. GTP + D-Mannose 1-phosphate <=> Diphosphate + GDP-mannose (R00885, EC 2.7.7.13). Catalysed by mannose-1-phosphate guanylyltransferase: COCCADRAFT_38657, COCCADRAFT_6875.
- Ferricytochrome b5 => Ferrocytochrome b5. NADH + 2 Ferricytochrome b5 <=> NAD+ + 2 Ferrocytochrome b5 + H+ (R00100, EC 1.6.2.2). Catalysed by cytochrome-b5 reductase: COCCADRAFT_102110, COCCADRAFT_83264, COCCADRAFT_8861.
- D-Glucose 1-phosphate <=> UDP-glucose. UTP + D-Glucose 1-phosphate <=> Diphosphate + UDP-glucose (R00289, EC 2.7.7.9). Catalysed by UTP--glucose-1-phosphate uridylyltransferase: COCCADRAFT_30055.
- N-Acetyl-alpha-D-glucosamine 1-phosphate => UDP-N-acetyl-alpha-D-glucosamine. UTP + N-Acetyl-alpha-D-glucosamine 1-phosphate <=> Diphosphate + UDP-N-acetyl-alpha-D-glucosamine (R00416, EC 2.7.7.23). Catalysed by UDP-N-acetylglucosamine/UDP-N-acetylgalactosamine diphosphorylase: COCCADRAFT_105205.
